Photosynthesis > photophosphorylation > photosystem II > assembly > assembly factor (LTO1)
Davidia involucrata, MapMan bin assignment (PLAZA 5.0)

Identifier: 1.1.1.3.18
Parent bin: Photosynthesis > photophosphorylation > photosystem II > assembly

Genes assigned to this bin (1):
- Dinv40154
